N(7)-methylguanine-tRNA biosynthesis in Prevotella amnii DNF00058

Class: tRNA modification. Proteins placed by automatic annotation (unreviewed entries).

Member: tRNA (guanine(46)-N(7))-methyltransferase (EC 2.1.1.33). Genes: trmB (HMPREF9302_06700, A0A096AXP9)
  guanosine(46) in tRNA + S-adenosyl-L-methionine = N(7)-methylguanosine(46) in tRNA + S-adenosyl-L-homocysteine [RHEA:42708]
